Organism: Hyalangium minutum. Proteins placed by automatic annotation (unreviewed entries).

Sub-pathway: CoA from (R)-pantothenate
Step 1 of 5: pantothenate kinase (EC 2.7.1.33). Genes: coaX (DB31_9093, A0A085WGR6)
  (R)-pantothenate + ATP = (R)-4'-phosphopantothenate + ADP + H(+) [RHEA:16373]
Step 3 of 5: phosphopantothenoylcysteine decarboxylase (EC 4.1.1.36); phosphopantothenate--cysteine ligase (CTP) (EC 6.3.2.5). Genes: coaBC (DB31_6387, A0A085WNZ9)
  N-[(R)-4-phosphopantothenoyl]-L-cysteine + H(+) = (R)-4'-phosphopantetheine + CO2 [RHEA:16793]
  (R)-4'-phosphopantothenate + L-cysteine + CTP = N-[(R)-4-phosphopantothenoyl]-L-cysteine + CMP + diphosphate + H(+) [RHEA:19397]
Step 4 of 5: pantetheine-phosphate adenylyltransferase (EC 2.7.7.3). Genes: coaD (DB31_4998, A0A085WQJ3)
  (R)-4'-phosphopantetheine + ATP + H(+) = 3'-dephospho-CoA + diphosphate [RHEA:19801]
Step 5 of 5: dephospho-CoA kinase (EC 2.7.1.24). Genes: coaE (DB31_4198, A0A085W329)
  3'-dephospho-CoA + ATP = ADP + CoA + H(+) [RHEA:18245]

Pathway: coenzyme A biosynthesis (cofactor biosynthesis) in Hyalangium minutum.
